One subsystem of EMBL GEMs Pseudoalteromonas byunsanensis JCM 12483, a genome-scale metabolic model of Pseudoalteromonas byunsanensis JCM 12483: 8 reactions and 11 genes.
The model file names no subsystems; reactions are grouped by the subsystem or pathway that their identifiers have in BiGG, VMH, KEGG or MetaCyc, so a group may be only a fragment of its pathway.

1. Alanine racemase, EC 5.1.1.1
   L-Alanine <-> D-Alanine  (cytosol)
   Genes: WP_070991129.1

2. L-alanine transaminase, EC 2.6.1.2
   2-Oxoglutarate + L-Alanine <-> L-Glutamate + Pyruvate  (cytosol)
   Genes: WP_070990242.1

3. Aspartate transaminase, EC 2.6.1.1
   2-Oxoglutarate + L-Aspartate <-> L-Glutamate + Oxaloacetate  (cytosol)
   Genes: WP_070989521.1 or WP_070991282.1 or WP_084228031.1

4. Aspartate semialdehyde dehydrogenase  irreversible, EC 1.2.1.11
   4-Phospho-L-aspartate + H+ + NADPH -> L-Aspartate 4-semialdehyde + NADP+ + Phosphate  (cytosol)
   Genes: WP_070992718.1

5. L-asparaginase, EC 3.5.1.38
   L-Asparagine + H2O -> L-Aspartate + Ammonium  (periplasm)
   Genes: WP_070990838.1

6. L-asparaginase, EC 3.5.1.38
   L-Asparagine + H2O -> L-Aspartate + Ammonium  (cytosol)
   Genes: WP_070990838.1 or WP_070992371.1

7. Asparagine synthase (glutamine-hydrolysing), EC 6.3.5.4
   L-Aspartate + ATP + L-Glutamine + H2O -> AMP + L-Asparagine + L-Glutamate + H+ + Diphosphate  (cytosol)
   Genes: WP_070990299.1 or WP_070990432.1

8. Asparagine synthetase, EC 6.3.1.1
   L-Aspartate + ATP + Ammonium -> AMP + L-Asparagine + H+ + Diphosphate  (cytosol)
   Genes: WP_070991085.1

Genes: WP_070991129.1, WP_070990242.1, WP_070992718.1, WP_070990838.1, WP_070992371.1, WP_070990299.1, WP_070990432.1, WP_070991085.1, WP_070989521.1, WP_070991282.1, WP_084228031.1

Subsystem: Alanine and Aspartate Metabolism